A KEGG organism pathway
Organism: Gorilla gorilla gorilla (western lowland gorilla) (Eukaryotes > Animals > Mammals > Primates)
Derived from the reference map by orthology, which does not show that the pathway is active here.

[Reaction sequence 1 (genes listed for only part of it)]
1) Heparan sulfate <=> (GlcA)2 (GlcN)1 (GlcNAc)1 (LIdoA)1 (S)4. Heparan sulfate + H2O <=> Heparan sulfate + G13034 (R07811, EC 3.2.1.166, 3.2.1.-). Catalysed by heparanase: HPSE (101150800); heparanase 2: HPSE2 (101129718).
2) (GlcA)2 (GlcN)1 (GlcNAc)1 (LIdoA)1 (S)4 => (GlcA)2 (GlcN)1 (GlcNAc)1 (LIdoA)1 (S)3. G13034 + H2O <=> G13035 + Sulfate (R07812, EC 3.1.6.13). Catalysed by iduronate 2-sulfatase: IDS (101148217).
3) (GlcA)2 (GlcN)1 (GlcNAc)1 (LIdoA)1 (S)3 => (GlcA)2 (GlcN)1 (GlcNAc)1 (S)3. G13035 + H2O <=> G13036 + L-Iduronic acid (R07813, EC 3.2.1.76). Catalysed by L-iduronidase: IDUA (101130097).
4) (GlcA)2 (GlcN)1 (GlcNAc)1 (S)3 => (GlcA)2 (GlcN)1 (GlcNAc)1 (S)2. G13036 + H2O <=> G13037 + Sulfate (R07814, EC 3.10.1.1). Catalysed by N-sulfoglucosamine sulfohydrolase: SGSH (101142618).
5) (GlcA)2 (GlcN)1 (GlcNAc)1 (S)2 => (GlcA)2 (GlcNAc)2 (S)2. Acetyl-CoA + G13037 <=> CoA + G13038 (R07815, EC 2.3.1.78). Catalysed by heparan-alpha-glucosaminide N-acetyltransferase: HGSNAT (101149295).
6) (GlcA)2 (GlcNAc)2 (S)2 => (GlcA)2 (GlcNAc)1 (S)2. G13038 + H2O <=> G13039 + N-Acetyl-D-glucosamine (R07816, EC 3.2.1.50). Catalysed by alpha-N-acetylglucosaminidase: NAGLU (101151535).
7) (GlcA)2 (GlcNAc)1 (S)2 => (GlcA)2 (GlcNAc)1 (S)1. Reaction R07817. No gene is listed for this step.
8) (GlcA)2 (GlcNAc)1 (S)1 => (GlcA)1 (GlcNAc)1 (S)1. G13040 + H2O <=> G09660 + D-Glucuronate (R07818, EC 3.2.1.31). Catalysed by beta-glucuronidase: GUSB (101141521).
9) (GlcA)1 (GlcNAc)1 (S)1 => (GlcA)1 (GlcNAc)1. G09660 + H2O <=> G02632 + Sulfate (R07819, EC 3.1.6.14). Catalysed by N-acetylglucosamine-6-sulfatase: GNS (101138415).

[Reaction sequence 2 (genes listed for only part of it)]
1) Keratan sulfate => (Gal)2 (GlcNAc)2 (S)3. Reaction R07805. No gene is listed for this step.
2) (Gal)2 (GlcNAc)2 (S)3 => (Gal)2 (GlcNAc)2 (S)2. G01945 + H2O <=> G01977 + Sulfate (R07806, EC 3.1.6.4). Catalysed by N-acetylgalactosamine-6-sulfatase: GALNS (101147331).
3) (Gal)2 (GlcNAc)2 (S)2 => (Gal)1 (GlcNAc)2 (S)2. G01977 + H2O <=> G13073 + D-Galactose (R07807, EC 3.2.1.23). Catalysed by beta-galactosidase: GLB1 (101125280).
4) (Gal)1 (GlcNAc)2 (S)2 => (Gal)1 (GlcNAc)2 (S)1. G13073 + H2O <=> G13074 + Sulfate (R07808, EC 3.1.6.14). Catalysed by N-acetylglucosamine-6-sulfatase: GNS.
5) (Gal)1 (GlcNAc)2 (S)1 => (Gal)1 (GlcNAc)1 (S)1. G13074 + H2O <=> G01391 + N-Acetyl-D-glucosamine (R07809, EC 3.2.1.52). Catalysed by hexosaminidase: HEXA (101137195), HEXB (101142254).
Alternative to steps 4-5: (Gal)1 (GlcNAc)2 (S)2 => (Gal)1 (GlcNAc)1 (S)1. G13073 + H2O <=> G01391 + N-Acetyl-D-glucosamine 6-sulfate (R07810, EC 3.2.1.52). Catalysed by hexosaminidase: HEXA, HEXB.

[Reaction sequence 3 (genes listed for only part of it)]
1) Dermatan sulfate => (GalNAc)2 (GlcA)1 (LIdoA)1 (S)3. Reaction R07820. No gene is listed for this step.
2) (GalNAc)2 (GlcA)1 (LIdoA)1 (S)3 => (GalNAc)2 (GlcA)1 (LIdoA)1 (S)2. G13041 + H2O <=> G13042 + Sulfate (R07821, EC 3.1.6.13). Catalysed by iduronate 2-sulfatase: IDS.
3) (GalNAc)2 (GlcA)1 (LIdoA)1 (S)2 => (GalNAc)2 (GlcA)1 (S)2. G13042 + H2O <=> G12336 + L-Iduronic acid (R07822, EC 3.2.1.76). Catalysed by L-iduronidase: IDUA.
4) (GalNAc)2 (GlcA)1 (S)2 => (GalNAc)2 (GlcA)1 (S)1. G12336 + H2O <=> G13043 + Sulfate (R07823, EC 3.1.6.12). Catalysed by arylsulfatase B: ARSB (101138081).
5) (GalNAc)2 (GlcA)1 (S)1 => DWA-2. G13043 + H2O <=> DWA-2 + N-Acetylgalactosamine (R07824, EC 3.2.1.35). Catalysed by hyaluronoglucosaminidase: HYAL4 (101150470), SPAM1 (101150849), HYAL1 (101151269), HYAL3 (101152349), HYAL2 (101123816), 101123757.

[Further reactions]
(GalNAc)2 (GlcA)1 (S)2 => DWA-2. G12336 + H2O <=> DWA-2 + N-Acetylgalactosamine 4-sulfate (R07825, EC 3.2.1.35). Catalysed by hyaluronoglucosaminidase: HYAL4, SPAM1, HYAL1, HYAL3, HYAL2, 101123757.
Hyaluronic acid => (GlcA)2 (GlcNAc)2. Hyaluronic acid + H2O <=> Hyaluronic acid + G00526 (R10905, EC 3.2.1.35). Catalysed by hyaluronoglucosaminidase: HYAL4, SPAM1, HYAL1, HYAL3, HYAL2, 101123757.
(GlcA)2 (GlcNAc)2 => (GlcA)1 (GlcNAc)2. G00526 + H2O <=> G00711 + D-Glucuronate (R10830, EC 3.2.1.31). Catalysed by beta-glucuronidase: GUSB.

Name of this pathway: Glycosaminoglycan degradation - Gorilla gorilla gorilla (western lowland gorilla)
KEGG pathway ggo00531
Class: Metabolism > Glycan biosynthesis and metabolism

[Modules complete in this genome]
Dermatan sulfate degradation (M00076)
Chondroitin sulfate degradation (M00077)
Heparan sulfate degradation (M00078)
Keratan sulfate degradation (M00079)
